chlorophyll a degradation II

Organism: Citrus sinensis
Source: SweetorangeCyc enzyme list, placed on PMN pathways by enzyme name (computationally predicted pathway/genome database)

Identifier: PWY-6927
Pathway class: Chlorophyll a Degradation
Linked pathways: chlorophyll a -> chlorophyll cycle
Evidence in the reference record: computational

Summary (from the reference record of this pathway):
General Background Chlorophyll degradation, corresponding to the loss of green color, is an integral part of leaf senescence and fruit ripening [PMID 16113212, 15012204, 10767575, 12675736]. Chlorophyll degradation may follow one of two routes, likely depending on the physiogical context in which it occurs. This pathway, chlorophyll a degradation II, begins in the chloroplast and may be the primary route for chlorophyll degradation in senescing leaves in Arabidopsis thaliana col and other species, such as broccoli (Brassica oleracea) [PMID 19304936, 20727617]. Meanwhile, the chlorophyll a degradation I pathway may be cytosolic and may operate during fruit senescence and in response to pathogens and wounding [PMID 15598807, 18633118]. Both of these pathways appear to lead to the production of a colourless, blue-fluorescing intermediate (primary fluorescent chlorophyll catabolite or pFCC) via the formation of a red chlorophyll catabolite (RCC). Following export of pFCC from the chloroplast, the final steps of chlorophyll catabolism are species-specific and involve a diversity of modifications of pFCC before the catabolites are finally stored in the vacuole in the form of a nonfluorescent chlorophyll catabolite, or NCCs [PMID 15012204, 16448336]. NCCs share a common tetrapyrrolic skeleton with an oxygenolytically opened porphyrin macrocycle, with peripheral, species-specific modification at several side chains within different NCCs. The final conversion of modified FCCs to NCCs is a non-enzymatic reaction catalyzed by the acidic vacuolar pH. About This Pathway In this route of chlorophyll degradation, the magnesium is removed from chlorophyll a prior to the dephytylation step. The first enzyme in this pathway has not been discovered to date, but the pheophyinase (PPH) enzyme catalyzing the second reaction in Arabidopsis thaliana col has been identified and characterized [PMID 19304936]. Evidence for this alternative route was collected after it was observed that the two chlorophyllases that catalyze the first step of the chlorophyll a degradation I variant pathway are not required for chlorophyll breakdown during leaf senescence in Arabidopsis thaliana col [PMID 17996203]. It was also noted that PPH transcript levels are upregulated in senescing Arabidopsis leaves [PMID 19304936]. The next two steps, which are shared by both variant pathways, are decisive in the loss of green colour. The ring-opening of, and production of the first identifiable colourless product pFCC from pheophorbide a requires two proteins from gerontoplasts membranes and stroma. Opening of the ring through oxygenolysis of pheophorbide a is catalyzed by the membrane-localized, nonheme iron-containing monooxygenase, pheophorbide a oxygenase (PaO) which yields red bilin RCC. This compound is channeled to RCCR which further reduces it to form pFCC. Both enzymes use reduced ferredoxin as immediate electron donor [PMID 15012204].

Reactions in order:
1. chlorophyll a + 3 H+ => pheophytin a + Mg2+ (EC 4.99.1.10; RXN-8378)
   enzyme: magnesium dechelatase, encoded by ORANGE1.1G025286M.G, ORANGE1.1G024155M.G
2. pheophytin a + H2O => pheophorbide a + phytol + 2 H+ (EC 3.1.1.14; RXN-8357)
   enzyme: Chlorophyllase, encoded by ORANGE1.1G043492M.G, ORANGE1.1G020199M.G, ORANGE1.1G020188M.G, ORANGE1.1G020950M.G
   enzyme: pheophytinase a, encoded by ORANGE1.1G009834M.G, ORANGE1.1G005554M.G, ORANGE1.1G021259M.G, ORANGE1.1G017361M.G
3. pheophorbide a + dioxygen + 2 reduced ferredoxin [iron-sulfur] cluster + 2 H+ => epoxypheophorbide a + H2O + 2 oxidized ferredoxin [iron-sulfur] cluster (RXN-17252)
   enzyme: pheophorbide a oxygenase, encoded by ORANGE1.1G009165M.G, ORANGE1.1G037348M.G, ORANGE1.1G039074M.G, ORANGE1.1G009213M.G, ORANGE1.1G009261M.G
4. epoxypheophorbide a + H2O => red chlorophyll catabolite (RXN-17253; spontaneous)
5. red chlorophyll catabolite + 2 reduced ferredoxin [iron-sulfur] cluster + 2 H+ => primary fluorescent chlorophyll catabolite + 2 oxidized ferredoxin [iron-sulfur] cluster (EC 1.3.7.12; RXN-7741)
   enzyme: red chlorophyll catabolite reductase, encoded by ORANGE1.1G020001M.G, ORANGE1.1G029930M.G

Genes (17): ORANGE1.1G025286M.G, ORANGE1.1G024155M.G, ORANGE1.1G043492M.G, ORANGE1.1G009834M.G, ORANGE1.1G020199M.G, ORANGE1.1G005554M.G, ORANGE1.1G020188M.G, ORANGE1.1G020950M.G, ORANGE1.1G021259M.G, ORANGE1.1G017361M.G, ORANGE1.1G009165M.G, ORANGE1.1G037348M.G, ORANGE1.1G039074M.G, ORANGE1.1G009213M.G, ORANGE1.1G009261M.G, ORANGE1.1G020001M.G, ORANGE1.1G029930M.G
